Pathway: Riboflavin metabolism - Halothermothrix orenii
KEGG pathway hor00740
Organism: Halothermothrix orenii (Prokaryotes > Bacteria > Clostridia > Halothermothrix)
The steps and any description are KEGG's general ones. This genome's genes are matched to them by orthology.
Class: Metabolism > Metabolism of cofactors and vitamins

[Riboflavin biosynthesis, plants and bacteria, GTP => riboflavin/FMN/FAD (module M00125, partly present)]
Step 1: GTP => 2,5-Diamino-6-(5-phospho-D-ribosylamino)pyrimidin-4(3H)-one. GTP + 4 H2O <=> Formate + 2,5-Diamino-6-(5-phospho-D-ribosylamino)pyrimidin-4(3H)-one + 2 Orthophosphate (R00425, EC 3.5.4.25). Catalysed by 3,4-dihydroxy 2-butanone 4-phosphate synthase / GTP cyclohydrolase II: Hore_08550, Hore_10010.
Step 2: 2,5-Diamino-6-(5-phospho-D-ribosylamino)pyrimidin-4(3H)-one => 5-Amino-6-(5'-phosphoribosylamino)uracil. 2,5-Diamino-6-(5-phospho-D-ribosylamino)pyrimidin-4(3H)-one + H2O <=> 5-Amino-6-(5'-phosphoribosylamino)uracil + Ammonia (R03459, EC 3.5.4.26). Catalysed by diaminohydroxyphosphoribosylaminopyrimidine deaminase / 5-amino-6-(5-phosphoribosylamino)uracil reductase: Hore_08530, Hore_09990.
Step 3: 5-Amino-6-(5'-phosphoribosylamino)uracil => 5-Amino-6-(5'-phospho-D-ribitylamino)uracil. 5-Amino-6-(5'-phospho-D-ribitylamino)uracil + NADP+ <=> 5-Amino-6-(5'-phosphoribosylamino)uracil + NADPH + H+ (R03458, EC 1.1.1.193). Catalysed by diaminohydroxyphosphoribosylaminopyrimidine deaminase / 5-amino-6-(5-phosphoribosylamino)uracil reductase: Hore_08530, Hore_09990.
Step 4: 5-Amino-6-(5'-phospho-D-ribitylamino)uracil => 5-Amino-6-(1-D-ribitylamino)uracil. Reaction R07280. No gene is listed for this step.
Step 5: New starting compound: D-Ribulose 5-phosphate => L-3,4-Dihydroxybutan-2-one 4-phosphate. D-Ribulose 5-phosphate <=> L-3,4-Dihydroxybutan-2-one 4-phosphate + Formate (R07281, EC 4.1.99.12). Catalysed by 3,4-dihydroxy 2-butanone 4-phosphate synthase / GTP cyclohydrolase II: Hore_08550, Hore_10010.
Step 6: 5-Amino-6-(1-D-ribitylamino)uracil + L-3,4-Dihydroxybutan-2-one 4-phosphate => 6,7-Dimethyl-8-(D-ribityl)lumazine. 5-Amino-6-(1-D-ribitylamino)uracil + L-3,4-Dihydroxybutan-2-one 4-phosphate <=> 6,7-Dimethyl-8-(D-ribityl)lumazine + 2 H2O + Orthophosphate (R04457, EC 2.5.1.78). Catalysed by 6,7-dimethyl-8-ribityllumazine synthase: Hore_08560, Hore_10020.
Step 7: 6,7-Dimethyl-8-(D-ribityl)lumazine => Riboflavin. 2 6,7-Dimethyl-8-(D-ribityl)lumazine <=> Riboflavin + 5-Amino-6-(1-D-ribitylamino)uracil (R00066, EC 2.5.1.9). Catalysed by riboflavin synthase: Hore_08540, Hore_10000.
Step 8: Riboflavin => FMN. ATP + Riboflavin <=> ADP + FMN (R00549, EC 2.7.1.26). Catalysed by riboflavin kinase / FMN adenylyltransferase: Hore_07880.
Step 9: FMN => FAD. ATP + FMN <=> Diphosphate + FAD (R00161, EC 2.7.7.2). Catalysed by riboflavin kinase / FMN adenylyltransferase: Hore_07880.

[Further reactions]
  Dimethylallyl phosphate + Reduced FMN => Prenylated FMNH2. Dimethylallyl phosphate + Reduced FMN <=> Prenylated FMNH2 + Orthophosphate (R11225, EC 2.5.1.129). Catalysed by flavin prenyltransferase: Hore_14800.
  Dimethylallyl diphosphate => Dimethylallyl phosphate. Dimethylallyl diphosphate + H2O <=> Dimethylallyl phosphate + Orthophosphate (R12896, EC 3.6.1.-). Catalysed by ADP-ribose diphosphatase: Hore_06830.
